A KEGG organism pathway
Organism: Caulobacter flavus (Prokaryotes > Bacteria > Alphaproteobacteria > Caulobacter)
The steps and any description are KEGG's general ones. This genome's genes are matched to them by orthology.

Reactions:
- 2,5-Dichloro-carboxymethylenebut-2-en-4-olide => 2,5-Dichloro-4-oxohex-2-enedioate. 2,5-Dichloro-carboxymethylenebut-2-en-4-olide + H2O <=> 2,5-Dichloro-4-oxohex-2-enedioate (R06835, EC 3.1.1.45). Catalysed by carboxymethylenebutenolidase: C1707_05795, C1707_10355.
- cis-2-Chloro-4-carboxymethylenebut-2-en-1,4-olide => 2-Chloromaleylacetate. cis-2-Chloro-4-carboxymethylenebut-2-en-1,4-olide + H2O <=> 2-Chloromaleylacetate (R05511, EC 3.1.1.45). Catalysed by carboxymethylenebutenolidase: C1707_05795, C1707_10355.
- trans-4-Carboxymethylenebut-2-en-4-olide => 2-Maleylacetate. trans-4-Carboxymethylenebut-2-en-4-olide + H2O <=> 2-Maleylacetate (R06838, EC 3.1.1.45). Catalysed by carboxymethylenebutenolidase: C1707_05795, C1707_10355.
- cis-4-Carboxymethylenebut-2-en-4-olide => 2-Maleylacetate. cis-4-Carboxymethylenebut-2-en-4-olide + H2O <=> 2-Maleylacetate (R03893, EC 3.1.1.45). Catalysed by carboxymethylenebutenolidase: C1707_05795, C1707_10355.
- Protoanemonin => cis-Acetylacrylate. Protoanemonin + H2O <=> cis-Acetylacrylate (R05510, EC 3.1.1.45). Catalysed by carboxymethylenebutenolidase: C1707_05795, C1707_10355.
- 2,3,5-Trichlorodienelactone => 2,3,5-Trichloromaleylacetate. 2,3,5-Trichlorodienelactone + H2O <=> 2,3,5-Trichloromaleylacetate (R09136, EC 3.1.1.45). Catalysed by carboxymethylenebutenolidase: C1707_05795, C1707_10355.

This pathway is Chlorocyclohexane and chlorobenzene degradation - Caulobacter flavus.
KEGG pathway cfh00361
Class: Metabolism > Xenobiotics biodegradation and metabolism
